Pyridoxine 5'-phosphate biosynthesis in Gemmobacter caeni

Class: Cofactor biosynthesis. Proteins placed by automatic annotation (unreviewed entries).

Sub-pathway: pyridoxine 5'-phosphate from D-erythrose 4-phosphate
Step 4 of 5: 4-hydroxythreonine-4-phosphate dehydrogenase (EC 1.1.1.262). Genes: pdxA (C8N34_101130, A0A2T6BB11)
  4-(phosphooxy)-L-threonine + NAD(+) = 3-amino-2-oxopropyl phosphate + CO2 + NADH [RHEA:32275]
Step 5 of 5: pyridoxine 5'-phosphate synthase (EC 2.6.99.2). Genes: pdxJ (C8N34_10337, A0A2T6B640)
  3-amino-2-oxopropyl phosphate + 1-deoxy-D-xylulose 5-phosphate = pyridoxine 5'-phosphate + phosphate + 2 H2O + H(+) [RHEA:15265]
